Organism: Anaerotignum neopropionicum. Proteins placed by automatic annotation (unreviewed entries).

Sub-pathway: S-adenosylmethioninamine from S-adenosyl-L-methionine
Step 1 of 1: adenosylmethionine decarboxylase (EC 4.1.1.50). Genes: speD (CLNEO_16360, A0A136WF81)
  S-adenosyl-L-methionine + H(+) = S-adenosyl 3-(methylsulfanyl)propylamine + CO2 [RHEA:15981]

Pathway: S-adenosylmethioninamine biosynthesis (amine and polyamine biosynthesis) in Anaerotignum neopropionicum.
